Organism: Ananas comosus
Source: PineappleCyc enzyme list, placed on PMN pathways by enzyme name (computationally predicted pathway/genome database)

Reaction steps:
1. geranyl diphosphate + H2O => geraniol + diphosphate (EC 4.2.3.-)
   enzyme: geraniol synthase, encoded by Aco027929, Aco009752
2. NADP+ + geraniol => H+ + NADPH + geranial (EC 1.1.1.183)
   enzyme: geraniol dehydrogenase, encoded by Aco014080, Aco008836, Aco001032, Aco022069, Aco006590
3. geranial <=> neral (spontaneous)

Genes (7): Aco027929, Aco009752, Aco014080, Aco008836, Aco001032, Aco022069, Aco006590

The pathway described above is: geraniol and geranial biosynthesis

Identifier: PWY-5829
Synonyms: citral biosynthesis
Pathway class: Monoterpenoid Biosynthesis
Linked pathways: geraniol -> geranyl acetate biosynthesis; geranyl diphosphate -> geranyl diphosphate biosynthesis
Expected taxonomic range: Viridiplantae
Expected taxonomic range: Viridiplantae
References: PMID 17683737, 15184006, 15680986, 20438135, 12481088, 17187833, 17230350, 14657409, 15680985, 16150417, 17592476

Summary (from the reference record of this pathway):
Natural essential oils contain monoterpenes as one of their major constituents. The oil accumulates in glands found in leaves, petals and trichomes, and geraniol is an acyclic monoterpene alcohol that is found in the essential oils of Cymbopogon citratus lemon grass [PMID 17230350], Zingiber officinale ginger [PMID 11743782] and Ocimum basilicum basil [PMID 14657409]. It is also emitted from flowers of many plant species with an intense rose scent. In the camphor tree Cinnamomum tenuipile the leaves accumulate almost 86-98% geraniol in their essential oil [PMID 15680985]. geraniol decreases the acitivity of a key polyamine biosynthesis enzyme, ornithine decarboxylase which is enhanced during cancer growth. The antiproliferative properties of geraniol are based on its inhibitory effect on polyamine metabolism. The oxidation products of geraniol, geranial and neral are often found together,this mixture is also called citral which imparts the characteristic 'lemon' flavor to the oils. Citral is a valuable flavor and scent regent used extensively in food and perfume industry [PMID 16150417], geraniol is also the key precursor of nerol, citronellol and their esters. Many plant enzymes that participate in the biosynthetic pathways of oil compounds have been characterized. geraniol is synthesized from geranyl diphosphate and geraniol synthase (GES) enzyme catalyzing this conversion has been isolated from many species. The flavor and aroma of Solanum lycopersicum has been modified by metabolic engineering of the basil GES gene under the control of the tomato ripening specific polygalactouronase promoter and successfully increased the monoterpene content [PMID 17592476].
